# Phenylalanine metabolism - Tenacibaculum ovolyticum
KEGG pathway tov00360
Organism: Tenacibaculum ovolyticum (Prokaryotes > Bacteria > Bacteroidota > Tenacibaculum)
The steps and any description are KEGG's general ones. This genome's genes are matched to them by orthology.
Class: Metabolism > Amino acid metabolism

## Reactions
* Phenylacetyl-CoA => 2-(1,2-Epoxy-1,2-dihydrophenyl)acetyl-CoA. Phenylacetyl-CoA + Oxygen + NADPH + H+ <=> 2-(1,2-Epoxy-1,2-dihydrophenyl)acetyl-CoA + H2O + NADP+ (R09838, EC 1.14.13.149). Catalysed by ring-1,2-phenylacetyl-CoA epoxidase subunit PaaE: PG911_18265.
* (3S)-3-Hydroxyadipyl-CoA => 3-Oxoadipyl-CoA. (3S)-3-Hydroxyadipyl-CoA + NAD+ <=> 3-Oxoadipyl-CoA + NADH + H+ (R06941, EC 1.1.1.157). Catalysed by 3-hydroxybutyryl-CoA dehydrogenase: PG911_06820.
* Phenylpyruvate <=> L-Phenylalanine. L-Phenylalanine + 2-Oxoglutarate <=> Phenylpyruvate + L-Glutamate (R00694, EC 2.6.1.1, 2.6.1.9). Catalysed by aspartate aminotransferase: PG911_12430, PG911_17445; histidinol-phosphate aminotransferase: hisC (PG911_13020).
* D-Phenylalanine => Phenylpyruvate. D-Phenylalanine + H2O + Quinone <=> Phenylpyruvate + Ammonia + Hydroquinone (R01374, EC 1.4.5.1). Catalysed by D-amino-acid dehydrogenase: PG911_15875.
* Phenylpyruvate => 2-Hydroxyphenylacetate. Phenylpyruvate + Oxygen <=> 2-Hydroxyphenylacetate + CO2 (R01372, EC 1.13.11.27). Catalysed by 4-hydroxyphenylpyruvate dioxygenase: hppD (PG911_00925).
* L-Phenylalanine => 2-Phenylacetamide. L-Phenylalanine + Oxygen <=> 2-Phenylacetamide + CO2 (R00698, EC 1.11.1.21). Catalysed by catalase-peroxidase: katG (PG911_00470).
* L-Phenylalanine => L-Tyrosine. Tetrahydrobiopterin + L-Phenylalanine + Oxygen <=> Dihydrobiopterin + L-Tyrosine + H2O (R01795, EC 1.14.16.1). Catalysed by phenylalanine-4-hydroxylase: PG911_02355.
